EMBL GEMs Sinomicrobium oceani CGMCC 1 12145: Alternate Carbon Metabolism
Organism: Sinomicrobium oceani CGMCC 1 12145
89 reactions and 69 genes.
The model file names no subsystems; reactions are grouped by the subsystem or pathway that their identifiers have in BiGG, VMH, KEGG or MetaCyc, so a group may be only a fragment of its pathway.

1. 2-dehydro-D-gluconate reductase (NADH)
   H+ + NADH + 2-Dehydro-D-gluconate => D-Gluconate + NAD+  (cytosol)
   Genes: WP_072317266.1

2. 5-dehydro-D-gluconate reductase, EC 1.1.1.69
   5-Dehydro-D-gluconate + H+ + NADPH <=> D-Gluconate + NADP+  (cytosol)
   Genes: WP_083564790.1

3. 2-dehydro-D-gluconate reductase (NADPH), EC 1.1.1.215
   H+ + NADPH + 2-Dehydro-D-gluconate => D-Gluconate + NADP+  (cytosol)
   Genes: WP_072317266.1

4. 2hh24dd hydratase
   H2O + 2-Hydroxyhepta-2-4-dienedioate => 2,4-Dihydroxyhept-2-enedioate  (cytosol)

5. 2,4-dihydroxyhept-2-ene-1,7-dioic acid aldolase, EC 4.1.2.52
   2,4-Dihydroxyhept-2-enedioate => Pyruvate + Succinic semialdehyde  (cytosol)

6. Methylisocitrate lyase, EC 4.1.3.30
   Methylisocitrate <=> Pyruvate + Succinate  (cytosol)

7. 3-oxoacid CoA-transferase (Succinyl-CoA: 3-methylbutanoate)
   Succinyl-CoA + 3-Methylbutanoic acid <=> Succinate + Isovaleryl-CoA  (cytosol)

8. 4-methyl-2-oxopentaoate dehydrogenase (ferredoxin)
   4-Methyl-2-oxopentanoate + CoA + Ferredoxin (oxidized form 4:2) <=> CO2 + H+ + Isovaleryl-CoA + Ferredoxin (reduced form 4:2)  (cytosol)

9. Pyruvate synthase
   2-Oxobutanoate + CoA + Ferredoxin (oxidized form 4:2) <=> CO2 + H+ + Propanoyl-CoA + Ferredoxin (reduced form 4:2)  (cytosol)

10. 3-methyl-2-oxopentanoate dehydrogenase (ferredoxin)
   (S)-3-Methyl-2-oxopentanoate + CoA + Ferredoxin (oxidized form 4:2) <=> CO2 + H+ + 2-Methylbutanoyl-CoA + Ferredoxin (reduced form 4:2)  (cytosol)

11. 2-methylcitrate synthase, EC 2.3.3.5
   H2O + Oxaloacetate + Propanoyl-CoA => 2-Methylcitrate + CoA + H+  (cytosol)

12. 2-methylcitrate dehydratase, EC 4.2.1.79
   2-Methylcitrate => Cis-2-Methylaconitate + H2O  (cytosol)

13. 2-methylisocitrate dehydratase, EC 4.2.1.99
   Cis-2-Methylaconitate + H2O <=> Methylisocitrate  (cytosol)
   Genes: WP_072317024.1

14. Arabinose-5-phosphate isomerase, EC 5.3.1.13
   D-Ribulose 5-phosphate <=> D-Arabinose 5-phosphate  (cytosol)
   Genes: WP_072315511.1

15. N-acetylmuramate 6-phosphate hydrolase, EC 4.2.1.126
   N-acetylmuramate 6-phosphate + H2O => N-Acetyl-D-glucosamine 6-phosphate + D-Lactate  (cytosol)
   Genes: WP_072317934.1

16. N-acetylglucosamine-6-phosphate deacetylase, EC 3.5.1.25
   N-Acetyl-D-glucosamine 6-phosphate + H2O => Acetate + D-Glucosamine 6-phosphate  (cytosol)
   Genes: WP_072316490.1 or WP_072316595.1

17. Glucosamine-6-phosphate deaminase, EC 3.5.99.6
   D-Glucosamine 6-phosphate + H2O => D-Fructose 6-phosphate + Ammonium  (cytosol)
   Genes: WP_072317163.1

18. D-fructose 6-phosphate phosphatase
   D-Fructose 6-phosphate + H2O => D-Fructose + Phosphate  (cytosol)
   Genes: WP_072315462.1

19. Hexokinase (D-fructose:ATP), EC 2.7.1.4
   ATP + D-Fructose => ADP + D-Fructose 6-phosphate + H+  (cytosol)
   Genes: WP_072319157.1

20. Mannose-6-phosphate isomerase, EC 5.3.1.8
   D-Mannose 6-phosphate <=> D-Fructose 6-phosphate  (cytosol)
   Genes: WP_072316451.1 or WP_072317110.1 or WP_072317790.1

21. Xylose isomerase, EC 5.3.1.5
   D-Glucose <=> D-Fructose  (cytosol)
   Genes: WP_072318898.1

22. N-acetylmannosamine 6-phosphate epimerase, EC 5.1.3.9
   N-Acetyl-D-mannosamine 6-phosphate <=> N-Acetyl-D-glucosamine 6-phosphate  (cytosol)

23. Alcohol dehydrogenase (methanol), EC 1.1.1.244
   Methanol + NAD+ <=> Formaldehyde + H+ + NADH  (cytosol)
   Genes: WP_072316465.1

24. Alcohol dehydrogenase (glycerol), EC 1.1.1.72
   D-Glyceraldehyde + H+ + NADH <=> Glycerol + NAD+  (cytosol)
   Genes: WP_072316465.1

25. Glycerol kinase, EC 2.7.1.30
   ATP + Glycerol => ADP + Glycerol 3-phosphate + H+  (cytosol)
   Genes: WP_072315494.1

26. Glycerol-3-phosphate dehydrogenase (NADP), EC 1.1.1.94
   Glycerol 3-phosphate + NADP+ <=> Dihydroxyacetone phosphate + H+ + NADPH  (cytosol)
   Genes: WP_072316759.1

27. Alkaline phosphatase, EC 3.1.3.2
   Dihydroxyacetone phosphate + H2O => Dihydroxyacetone + Phosphate  (cytosol)
   Genes: WP_072315564.1

28. Tagatose-bisphosphate aldolase, EC 4.1.2.40
   D-Tagatose 1,6-biphosphate <=> Dihydroxyacetone phosphate + Glyceraldehyde 3-phosphate  (cytosol)

29. Glycerol-3-phosphatase, EC 3.1.3.21
   Glycerol 3-phosphate + H2O => Glycerol + Phosphate  (cytosol)
   Genes: WP_072315462.1

30. Alcohol dehydrogenase (butanol), EC 1.1.1, 1.1.1.-
   NAD+ + Butanol <=> Butanal + H+ + NADH  (cytosol)
   Genes: WP_072316465.1

31. Aldehyde dehydrogenase (propanal, NADP)
   H2O + NADP+ + Propanal => 2 H+ + NADPH + Propionate (n-C3:0)  (cytosol)
   Genes: WP_072319289.1

32. Acetate-CoA ligase (ADP-forming), EC 6.2.1.13
   ATP + CoA + Propionate (n-C3:0) => ADP + Phosphate + Propanoyl-CoA  (cytosol)
   Genes: WP_072315312.1

33. Altronate hydrolase, EC 4.2.1.7
   D-Altronate => 2-Dehydro-3-deoxy-D-gluconate + H2O  (cytosol)
   Genes: WP_072315997.1

34. 2-dehydro-3-deoxygluconokinase, EC 2.7.1.45
   2-Dehydro-3-deoxy-D-gluconate + ATP => 2-Dehydro-3-deoxy-D-gluconate 6-phosphate + ADP + H+  (cytosol)
   Genes: WP_072317291.1

35. N-acetyl-D-mannosamine kinase, EC 2.7.1.60
   N-Acetyl-D-mannosamine + ATP => N-Acetyl-D-mannosamine 6-phosphate + ADP + H+  (cytosol)

36. L-fucose isomerase, EC 5.3.1.3
   D Arabinose <=> D-Ribulose  (cytosol)
   Genes: WP_072318017.1

37. L-arabinose isomerase, EC 5.3.1.4
   L-Arabinose <=> L-Ribulose  (cytosol)
   Genes: WP_072317071.1

38. L-ribulokinase (L-ribulose), EC 2.7.1.16
   ATP + L-Ribulose => ADP + H+ + L-Ribulose 5-phosphate  (cytosol)
   Genes: WP_072317073.1

39. L-ribulose-phosphate 4-epimerase, EC 5.1.3.4
   L-Ribulose 5-phosphate <=> D-Xylulose 5-phosphate  (cytosol)
   Genes: WP_072317072.1

40. Arginine deiminase, EC 3.5.3.6
   L-Arginine + H2O => L-Citrulline + Ammonium  (cytosol)
   Genes: WP_072318056.1

41. 3,5-cyclic-nucleotide phosphodiesterase
   H2O + Cyclic diguanosine monophosphate => H+ + 5-Phosphoguanylyl(3->5)guanosine  (cytosol)
   Genes: WP_072318370.1 or WP_072318373.1

42. Deoxyribokinase, EC 2.7.1.15
   ATP + Deoxyribose => 2-Deoxy-D-ribose 5-phosphate + ADP + H+  (cytosol)

43. Deoxyribose-phosphate aldolase, EC 4.1.2.4
   2-Deoxy-D-ribose 5-phosphate => Acetaldehyde + Glyceraldehyde 3-phosphate  (cytosol)
   Genes: WP_072317008.1

44. Aldehyde dehydrogenase (acetaldehyde, NAD), EC 1.2.1.5
   Acetaldehyde + H2O + NAD+ => Acetate + 2 H+ + NADH  (cytosol)
   Genes: WP_072316949.1 or WP_072317514.1 or WP_072318137.1 or WP_072318247.1 or WP_072319289.1

45. Aldehyde dehydrogenase (acetaldehyde, NADP), EC 1.2.1.5
   Acetaldehyde + H2O + NADP+ => Acetate + 2 H+ + NADPH  (cytosol)
   Genes: WP_072319289.1

46. D(-)-tartrate dehydratase, EC 4.2.1.81
   D-tartrate => H2O + Oxaloacetate  (cytosol)
   Genes: WP_072317109.1

47. Fatty acid oxidation (Butanoyl-CoA )
   Butanoyl-CoA + FAD + H2O + NAD+ => Acetoacetyl-CoA + FADH2 + H+ + NADH  (cytosol)

48. A-galactosidase (melibiose), EC 3.2.1.22
   H2O + Melibiose => D-Galactose + D-Glucose  (cytosol)
   Genes: WP_072316960.1

49. Galactokinase, EC 2.7.1.6
   ATP + D-Galactose <=> ADP + Alpha-D-Galactose 1-phosphate + H+  (cytosol)
   Genes: WP_072317424.1

50. UDPglucose--hexose-1-phosphate uridylyltransferase, EC 2.7.7.12
   Alpha-D-Galactose 1-phosphate + UDPglucose <=> D-Glucose 1-phosphate + UDPgalactose  (cytosol)
   Genes: WP_072317425.1

51. Phosphoglucomutase, EC 5.4.2.5
   D-Glucose 1-phosphate <=> D-Glucose 6-phosphate  (cytosol)
   Genes: WP_072316059.1 or WP_072317115.1

52. UDPglucose 4-epimerase, EC 5.1.3.2
   UDPglucose <=> UDPgalactose  (cytosol)
   Genes: WP_072316067.1 or WP_072316837.1 or WP_072318206.1 or WP_083564947.1

53. Galactitol-1-phosphate dehydrogenase, EC 1.1.1.251, 1.1.1.
   Galactitol 1-phosphate + NAD+ <=> H+ + NADH + D-Tagatose 6-phosphate  (cytosol)
   Genes: WP_072317861.1

54. Phosphofructokinase, EC 2.7.1.56
   ATP + D-Tagatose 6-phosphate => ADP + H+ + D-Tagatose 1,6-biphosphate  (cytosol)
   Genes: WP_072316401.1 or WP_072317165.1

55. Glucuronate isomerase (D-glucuronate), EC 5.3.1.12
   D-Glucuronate <=> D-Fructuronate  (cytosol)
   Genes: WP_072315990.1

56. Mannonate oxidoreductase, EC 1.1.1.57
   D-Mannonate + NAD+ <=> D-Fructuronate + H+ + NADH  (cytosol)

57. Glucuronate isomerase (D-galacturonate), EC 5.3.1.12
   D-Galacturonate <=> D-Tagaturonate  (cytosol)
   Genes: WP_072315990.1

58. Tagaturonate reductase, EC 1.1.1.58
   D-Altronate + NAD+ <=> H+ + NADH + D-Tagaturonate  (cytosol)
   Genes: WP_072315996.1

59. Hydroxypyruvate isomerase, EC 5.3.1.22
   Hydroxypyruvate <=> 2-Hydroxy-3-oxopropanoate  (cytosol)
   Genes: WP_072316746.1

60. Tartronate semialdehyde reductase, EC 1.1.1.60
   2-Hydroxy-3-oxopropanoate + H+ + NADH <=> (R)-Glycerate + NAD+  (cytosol)

61. Hydroxypyruvate reductase (NADH), EC 1.1.1.81
   H+ + Hydroxypyruvate + NADH => (R)-Glycerate + NAD+  (cytosol)
   Genes: WP_008616405.1 or WP_072317266.1 or WP_072317810.1

62. Hydroxypyruvate reductase (NADPH), EC 1.1.1.81
   H+ + Hydroxypyruvate + NADPH => (R)-Glycerate + NADP+  (cytosol)
   Genes: WP_072317266.1

63. Ketoinositol reductase
   Myo-Inositol + NADP+ <=> H+ + NADPH + 2-Inosose  (cytosol)
   Genes: WP_072316106.1 or WP_072319175.1

64. B-galactosidase, EC 3.2.1.23
   H2O + Lactose => D-Galactose + D-Glucose  (cytosol)
   Genes: WP_072317195.1 or WP_072317875.1

65. B-galactosidase, EC 3.2.1.23
   H2O + Lactose => D-Galactose + D-Glucose  (periplasm)
   Genes: WP_072317195.1 or WP_083564723.1

66. Lactaldehyde dehydrogenase, EC 1.2.1.22
   H2O + L-Lactaldehyde + NAD+ => 2 H+ + L-Lactate + NADH  (cytosol)
   Genes: WP_072319289.1

67. Lacaldehyde reductase (S-propane-1,2-diol forming), EC 1.1.1.77
   H+ + L-Lactaldehyde + NADH <=> (S)-Propane-1,2-diol + NAD+  (cytosol)
   Genes: WP_072316465.1

68. Maltodextrin glucosidase (maltoheptaose), EC 3.2.1.20
   H2O + Maltoheptaose => D-Glucose + Maltohexaose  (cytosol)
   Genes: WP_072316960.1 or WP_072317983.1

69. Maltodextrin glucosidase (maltohexaose), EC 3.2.1.20
   H2O + Maltohexaose => D-Glucose + Maltopentaose  (cytosol)
   Genes: WP_072316960.1 or WP_072317983.1

70. Maltodextrin glucosidase (maltopentaose), EC 3.2.1.74
   H2O + Maltopentaose => D-Glucose + Maltotetraose  (cytosol)
   Genes: WP_072316960.1 or WP_072317983.1

71. Maltodextrin glucosidase (maltotetraose)
   H2O + Maltotetraose => D-Glucose + Maltotriose  (cytosol)
   Genes: WP_072316960.1 or WP_072317983.1

72. Maltodextrin glucosidase (maltotriose), EC 3.2.1.20
   H2O + Maltotriose => D-Glucose + Maltose  (cytosol)
   Genes: WP_072316960.1 or WP_072317983.1

73. Maltose trehalose isomerase, EC 5.4.99.16
   Trehalose <=> Maltose  (cytosol)
   Genes: WP_072317982.1

74. Methylmalonyl-CoA mutase
   Succinyl-CoA => (S)-Methylmalonyl-CoA  (cytosol)
   Genes: WP_072315366.1

75. Methylmalonyl-CoA decarboxylase, EC 4.1.1.9
   H+ + (S)-Methylmalonyl-CoA => CO2 + Propanoyl-CoA  (cytosol)

76. Methylmalonyl-CoA epimerase, EC 5.1.99.1
   (R)-Methylmalonyl-CoA <=> (S)-Methylmalonyl-CoA  (cytosol)
   Genes: WP_072318185.1

77. Methylmalonyl-CoA mutase, EC 5.4.99.2
   Succinyl-CoA => (R)-Methylmalonyl-CoA  (cytosol)
   Genes: WP_072315366.1

78. D-mannonate hydrolyase, EC 4.2.1.8
   D-Mannonate => 2-Dehydro-3-deoxy-D-gluconate + H2O  (cytosol)
   Genes: WP_072318830.1 or WP_072318920.1

79. Phosphoglycolate phosphatase, EC 3.1.3.18
   2-Phosphoglycolate + H2O => Glycolate + Phosphate  (cytosol)
   Genes: WP_072317115.1 or WP_072318606.1

80. Phosphomannomutase, EC 5.4.2.8
   D-Mannose 1-phosphate <=> D-Mannose 6-phosphate  (cytosol)
   Genes: WP_072316082.1 or WP_072317803.1

81. Mannose 6-phosphate phosphatase
   H2O + D-Mannose 6-phosphate => D-Mannose + Phosphate  (cytosol)
   Genes: WP_072315462.1

82. Hexokinase (D-mannose:ATP), EC 2.7.1.7
   ATP + D-Mannose => ADP + H+ + D-Mannose 6-phosphate  (cytosol)

83. Ribokinase, EC 2.7.1.15
   ATP + D-Ribose => ADP + H+ + Alpha-D-Ribose 5-phosphate  (cytosol)

84. Trehalose-6-phosphate hydrolase, EC 3.2.1.93
   H2O + Alpha,alpha'-Trehalose 6-phosphate => D-Glucose 6-phosphate + D-Glucose  (cytosol)
   Genes: WP_072317982.1 or WP_072317983.1

85. Alpha,alpha-trehalase (periplasm), EC 3.2.1.28
   H2O + Trehalose => 2 D-Glucose  (periplasm)
   Genes: WP_083564877.1

86. Xylose isomerase, EC 5.3.1.5
   D-Xylose <=> D-Xylulose  (cytosol)
   Genes: WP_072318898.1

87. Xylulokinase, EC 2.7.1.17
   ATP + D-Xylulose => ADP + H+ + D-Xylulose 5-phosphate  (cytosol)
   Genes: WP_072316174.1 or WP_072317073.1 or WP_072318899.1

88. L-xylulokinase, EC 2.7.1.53
   ATP + L-Xylulose => ADP + H+ + L-Xylulose 5-phosphate  (cytosol)
   Genes: WP_072317073.1

89. L-xylulose 5-phosphate 3-epimerase, EC 5.1.3.22
   L-Xylulose 5-phosphate => L-Ribulose 5-phosphate  (cytosol)
   Genes: WP_072317072.1